Citrate cycle (TCA cycle) - Chromobacterium sp. ATCC 53434
KEGG pathway chro00020
Organism: Chromobacterium sp. ATCC 53434 (Prokaryotes > Bacteria > Betaproteobacteria > Chromobacterium)
Derived from the reference map by orthology, which does not show that the pathway is active here.
Class: Metabolism > Carbohydrate metabolism

Citrate cycle (TCA cycle, Krebs cycle) (module M00009, complete in this genome):
1. Acetyl-CoA + Oxaloacetate <=> Citrate. Citrate + CoA <=> Acetyl-CoA + H2O + Oxaloacetate (R00351, EC 2.3.3.1, 2.3.3.5). Catalysed by citrate synthase: gltA (CXB49_16835); 2-methylcitrate synthase: CXB49_12295.
2. Citrate <=> Isocitrate. Citrate <=> cis-Aconitate + H2O (R01325, EC 4.2.1.3). Catalysed by aconitate hydratase 2 / 2-methylisocitrate dehydratase: acnB (CXB49_09640); aconitate hydratase A / 2-methylisocitrate dehydratase: acnA (CXB49_16555). Then: Isocitrate <=> cis-Aconitate + H2O (R01900, EC 4.2.1.3). Catalysed by aconitate hydratase 2 / 2-methylisocitrate dehydratase: acnB; aconitate hydratase A / 2-methylisocitrate dehydratase: acnA. Alternatively: Citrate <=> Isocitrate (R01324, EC 4.2.1.3). Catalysed by aconitate hydratase 2 / 2-methylisocitrate dehydratase: acnB; aconitate hydratase A / 2-methylisocitrate dehydratase: acnA.
3. Isocitrate => 2-Oxoglutarate. Isocitrate + NADP+ <=> Oxalosuccinate + NADPH + H+ (R01899, EC 1.1.1.42). Catalysed by isocitrate dehydrogenase: CXB49_03075. Then: Oxalosuccinate <=> 2-Oxoglutarate + CO2 (R00268, EC 1.1.1.42). Catalysed by isocitrate dehydrogenase: CXB49_03075. Alternatively: Isocitrate + NADP+ <=> 2-Oxoglutarate + CO2 + NADPH + H+ (R00267, EC 1.1.1.42). Catalysed by isocitrate dehydrogenase: CXB49_03075.
4. 2-Oxoglutarate + Enzyme N6-(lipoyl)lysine => [Dihydrolipoyllysine-residue succinyltransferase] S-succinyldihydrolipoyllysine. 2-Oxoglutarate + Thiamin diphosphate <=> 3-Carboxy-1-hydroxypropyl-ThPP + CO2 (R00621, EC 1.2.4.2). Catalysed by 2-oxoglutarate dehydrogenase E1 component: sucA (CXB49_16830). Then: 3-Carboxy-1-hydroxypropyl-ThPP + Enzyme N6-(lipoyl)lysine <=> [Dihydrolipoyllysine-residue succinyltransferase] S-succinyldihydrolipoyllysine + Thiamin diphosphate (R03316, EC 1.2.4.2). Catalysed by 2-oxoglutarate dehydrogenase E1 component: sucA. Alternatively: 2-Oxoglutarate + Enzyme N6-(lipoyl)lysine <=> [Dihydrolipoyllysine-residue succinyltransferase] S-succinyldihydrolipoyllysine + CO2 (R01700, EC 1.2.4.2). Catalysed by 2-oxoglutarate dehydrogenase E1 component: sucA.
5. [Dihydrolipoyllysine-residue succinyltransferase] S-succinyldihydrolipoyllysine <=> Succinyl-CoA + Enzyme N6-(dihydrolipoyl)lysine. Succinyl-CoA + Enzyme N6-(dihydrolipoyl)lysine <=> CoA + [Dihydrolipoyllysine-residue succinyltransferase] S-succinyldihydrolipoyllysine (R02570, EC 2.3.1.61). Catalysed by 2-oxoglutarate dehydrogenase E2 component (dihydrolipoamide succinyltransferase): CXB49_16825.
6. Enzyme N6-(dihydrolipoyl)lysine <=> Enzyme N6-(lipoyl)lysine. Enzyme N6-(dihydrolipoyl)lysine + NAD+ <=> Enzyme N6-(lipoyl)lysine + NADH + H+ (R07618, EC 1.8.1.4). Catalysed by dihydrolipoyl dehydrogenase: CXB49_08830, lpdA (CXB49_16815), lpdA (CXB49_22395).
7. Succinyl-CoA <=> Succinate. ATP + Succinate + CoA <=> ADP + Orthophosphate + Succinyl-CoA (R00405, EC 6.2.1.5). Catalysed by succinyl-CoA synthetase alpha subunit: CXB49_16805; succinyl-CoA synthetase beta subunit: CXB49_16810.
8. Succinate <=> Fumarate. Quinone + Succinate <=> Hydroquinone + Fumarate (R02164, EC 1.3.5.1). Catalysed by succinate dehydrogenase flavoprotein subunit: sdhA (CXB49_16850); succinate dehydrogenase iron-sulfur subunit: sdhB (CXB49_16845); succinate dehydrogenase cytochrome b subunit: sdhC (CXB49_16860); succinate dehydrogenase membrane anchor subunit: sdhD (CXB49_16855).
9. Fumarate <=> (S)-Malate. (S)-Malate <=> Fumarate + H2O (R01082, EC 4.2.1.2). Catalysed by fumarate hydratase, class I: CXB49_04165; fumarate hydratase, class II: fumC (CXB49_16560).
10. (S)-Malate <=> Oxaloacetate. (S)-Malate + NAD+ <=> Oxaloacetate + NADH + H+ (R00342, EC 1.1.1.37). Catalysed by malate dehydrogenase: CXB49_16870.

Pyruvate oxidation, pyruvate => acetyl-CoA (module M00307, complete in this genome):
1. Pyruvate + Thiamin diphosphate => 2-(alpha-Hydroxyethyl)thiamine diphosphate. Pyruvate + Thiamin diphosphate <=> 2-(alpha-Hydroxyethyl)thiamine diphosphate + CO2 (R00014, EC 1.2.4.1). Catalysed by pyruvate dehydrogenase E1 component: aceE (CXB49_22385).
2. 2-(alpha-Hydroxyethyl)thiamine diphosphate + Enzyme N6-(lipoyl)lysine <=> [Dihydrolipoyllysine-residue acetyltransferase] S-acetyldihydrolipoyllysine + Thiamin diphosphate (R03270, EC 1.2.4.1). Catalysed by pyruvate dehydrogenase E1 component: aceE.
3. [Dihydrolipoyllysine-residue acetyltransferase] S-acetyldihydrolipoyllysine <=> Acetyl-CoA + Enzyme N6-(dihydrolipoyl)lysine. Acetyl-CoA + Enzyme N6-(dihydrolipoyl)lysine <=> CoA + [Dihydrolipoyllysine-residue acetyltransferase] S-acetyldihydrolipoyllysine (R02569, EC 2.3.1.12). Catalysed by pyruvate dehydrogenase E2 component (dihydrolipoyllysine-residue acetyltransferase): aceF (CXB49_22390).
* Alternative to steps 1-3: Pyruvate => Acetyl-CoA. Pyruvate + CoA + NAD+ <=> Acetyl-CoA + CO2 + NADH + H+ (R00209, EC 1.2.1.104). Catalysed by pyruvate dehydrogenase E1 component: aceE; dihydrolipoyl dehydrogenase: CXB49_08830, lpdA; pyruvate dehydrogenase E2 component (dihydrolipoyllysine-residue acetyltransferase): aceF.
4. Enzyme N6-(dihydrolipoyl)lysine <=> Enzyme N6-(lipoyl)lysine. Reaction R07618 (CXB49_08830, lpdA), as in step 6 of module M00009.

Modules complete in this genome:
* Citrate cycle, first carbon oxidation, oxaloacetate => 2-oxoglutarate (M00010)
* Citrate cycle, second carbon oxidation, 2-oxoglutarate => oxaloacetate (M00011)
* Citrate cycle (TCA cycle, Krebs cycle) (M00009)
* Pyruvate oxidation, pyruvate => acetyl-CoA (M00307)
* Methylcitrate cycle (M00982)
